Protoporphyrin-IX biosynthesis in Zeaxanthinibacter enoshimensis

Class: Porphyrin-containing compound metabolism. Proteins placed by automatic annotation (unreviewed entries).

Sub-pathway: 5-aminolevulinate from L-glutamyl-tRNA(Glu)
Step 1 of 2: glutamyl-tRNA reductase (EC 1.2.1.70). Genes: hemA (CLV82_0514, A0A4V3D420)
  (S)-4-amino-5-oxopentanoate + tRNA(Glu) + NADP(+) = L-glutamyl-tRNA(Glu) + NADPH + H(+) [RHEA:12344]
Step 2 of 2: glutamate-1-semialdehyde 2,1-aminomutase (EC 5.4.3.8). Genes: hemL (CLV82_1252, A0A4R6TP82)
  (S)-4-amino-5-oxopentanoate = 5-aminolevulinate [RHEA:14265]

Sub-pathway: coproporphyrinogen-III from 5-aminolevulinate
Step 1 of 4: porphobilinogen synthase (EC 4.2.1.24). Genes: CLV82_0520 (A0A4R6TQV6)
  2 5-aminolevulinate = porphobilinogen + 2 H2O + H(+) [RHEA:24064]
Step 4 of 4: uroporphyrinogen decarboxylase (EC 4.1.1.37). Genes: hemE (CLV82_0517, A0A4R6TMJ9)
  uroporphyrinogen III + 4 H(+) = coproporphyrinogen III + 4 CO2 [RHEA:19865]

Sub-pathway: protoporphyrin-IX from protoporphyrinogen-IX
Step 1 of 1. Genes: CLV82_0474 (A0A4V3D422)
  protoporphyrinogen IX + 3 A = protoporphyrin IX + 3 AH2 [RHEA:62000]
